# Teichoic acid biosynthesis - Vallitalea pronyensis
KEGG pathway vpy00552
Organism: Vallitalea pronyensis (Prokaryotes > Bacteria > Clostridia > Vallitalea)
Genes are placed on KEGG's reference pathway by orthology. The organism may not use every step.
Class: Metabolism > Glycan biosynthesis and metabolism

Teichoic acids (TAs) are a class of cell surface glycopolymers found in the cell wall of Gram-positive bacteria. They are anionic polymers consisting of glycerol phosphate (GroP) or ribitol phosphate (RboP) repeat units linked by phosphodiester bonds. There are two types of teichoic acids: wall teichoic acid (WTA), which is attached to peptidoglycan by a disaccharide linkage unit, and lipoteichoic acid (LTA), which is attached to the plasma membrane by the Glc-DAG anchor. The repat units of both WTA and LTA may further be modified by glycosyl residues and/or D-alanine esters, generating structural variations.

Reactions
- di-trans,poly-cis-Undecaprenyl diphosphate => di-trans,poly-cis-Undecaprenyl phosphate. di-trans,poly-cis-Undecaprenyl diphosphate + H2O <=> di-trans,poly-cis-Undecaprenyl phosphate + Orthophosphate (R05627, EC 3.6.1.27). Catalysed by undecaprenyl-diphosphatase: HZI73_05730, HZI73_12400.
- UDP-N-acetyl-D-glucosamine + di-trans,poly-cis-Undecaprenyl phosphate => N-Acetyl-alpha-D-glucosaminyl-diphospho-ditrans,octacis-undecaprenol. UDP-N-acetyl-D-glucosamine + di-trans,poly-cis-Undecaprenyl phosphate <=> N-Acetyl-alpha-D-glucosaminyl-diphospho-ditrans,octacis-undecaprenol + UMP (R12859, EC 2.7.8.33). Catalysed by UDP-GlcNAc:undecaprenyl-phosphate/decaprenyl-phosphate GlcNAc-1-phosphate transferase: HZI73_00675.
- N-Acetyl-alpha-D-glucosaminyl-diphospho-ditrans,octacis-undecaprenol + UDP-N-acetyl-D-mannosamine => N-Acetyl-beta-D-mannosaminyl-(1->4)-N-acetyl-alpha-D-glucosaminyl-diphospho-ditrans,octacis-undecaprenol. UDP-N-acetyl-D-mannosamine + N-Acetyl-alpha-D-glucosaminyl-diphospho-ditrans,octacis-undecaprenol <=> N-Acetyl-beta-D-mannosaminyl-(1->4)-N-acetyl-alpha-D-glucosaminyl-diphospho-ditrans,octacis-undecaprenol + UDP (R06129, EC 2.4.1.187). Catalysed by N-acetylglucosaminyldiphosphoundecaprenol N-acetyl-beta-D-mannosaminyltransferase: HZI73_22945.
- UDP-D-glucose + 1,2-Diacyl-sn-glycerol => beta-Glc-DAG. UDP-D-glucose + 1,2-Diacyl-sn-glycerol <=> UDP + beta-Glc-DAG (R12898, EC 2.4.1.315). Catalysed by processive 1,2-diacylglycerol beta-glucosyltransferase: HZI73_04200, HZI73_04205.
- UDP-D-glucose + beta-Glc-DAG => Glc2-DAG. UDP-D-glucose + beta-Glc-DAG <=> UDP + Glc2-DAG (R12899, EC 2.4.1.315). Catalysed by processive 1,2-diacylglycerol beta-glucosyltransferase: HZI73_04200, HZI73_04205.
- Phosphatidylglycerol + Glc2-DAG => GroP-Glc2DAG. Phosphatidylglycerol + Glc2-DAG <=> 1,2-Diacyl-sn-glycerol + GroP-Glc2DAG (R12900, EC 2.7.8.20). Catalysed by lipoteichoic acid synthase: HZI73_04195.
- Phosphatidylglycerol + GroP-Glc2DAG => Polyglycerolphosphate lipoteichoic acid. n Phosphatidylglycerol + GroP-Glc2DAG <=> n 1,2-Diacyl-sn-glycerol + Polyglycerolphosphate lipoteichoic acid (R12901). Catalysed by lipoteichoic acid synthase: HZI73_04195.
- Phosphatidylglycerol + GroP-Gal-Glc-DAG => Polyglycerolphosphate lipoteichoic acid. n Phosphatidylglycerol + GroP-Gal-Glc-DAG <=> n 1,2-Diacyl-sn-glycerol + Polyglycerolphosphate lipoteichoic acid (R12813). Catalysed by lipoteichoic acid synthase: HZI73_04195.

Other genes on the map
- HZI73_23015: LCP family protein [K01005; EC 2.7.8.-]
- HZI73_23020: LCP family protein [K01005; EC 2.7.8.-]
